A KEGG organism pathway
Organism: Micrococcus porci (Prokaryotes > Bacteria > Actinomycetota > Micrococcus)
Genes are placed on KEGG's reference pathway by orthology. The organism may not use every step.

Reactions:
UDP-N-acetyl-alpha-D-glucosamine => UDP-N-acetyl-3-(1-carboxyvinyl)-D-glucosamine. Phosphoenolpyruvate + UDP-N-acetyl-alpha-D-glucosamine <=> UDP-N-acetyl-3-(1-carboxyvinyl)-D-glucosamine + Orthophosphate (R00660, EC 2.5.1.7). Catalysed by UDP-N-acetylglucosamine 1-carboxyvinyltransferase: murA (KW076_09875).
UDP-N-acetyl-3-(1-carboxyvinyl)-D-glucosamine => UDP-N-acetylmuramate. UDP-N-acetylmuramate + NAD+ <=> UDP-N-acetyl-3-(1-carboxyvinyl)-D-glucosamine + NADH + H+ (R03191, EC 1.3.1.98). Catalysed by UDP-N-acetylmuramate dehydrogenase: KW076_05270.
UDP-N-acetylmuramate => UDP-N-acetylmuramoyl-L-alanine. ATP + UDP-N-acetylmuramate + L-Alanine <=> ADP + Orthophosphate + UDP-N-acetylmuramoyl-L-alanine (R03193, EC 6.3.2.8). Catalysed by UDP-N-acetylmuramate--alanine ligase: murC (KW076_07220).
UDP-N-acetylmuramoyl-L-alanine => UDP-N-acetylmuramoyl-L-alanyl-D-glutamate. ATP + UDP-N-acetylmuramoyl-L-alanine + D-Glutamate <=> ADP + Orthophosphate + UDP-N-acetylmuramoyl-L-alanyl-D-glutamate (R02783, EC 6.3.2.9). Catalysed by UDP-N-acetylmuramoylalanine--D-glutamate ligase: murD (KW076_07205).
UDP-N-acetylmuramoyl-L-alanyl-gamma-D-glutamyl-L-lysine + D-Alanyl-D-alanine => UDPMurNAc(oyl-L-Ala-D-gamma-Glu-L-Lys-D-Ala-D-Ala). ATP + UDP-N-acetylmuramoyl-L-alanyl-gamma-D-glutamyl-L-lysine + D-Alanyl-D-alanine <=> ADP + Orthophosphate + UDPMurNAc(oyl-L-Ala-D-gamma-Glu-L-Lys-D-Ala-D-Ala) (R04573, EC 6.3.2.10). Catalysed by UDP-N-acetylmuramoyl-tripeptide--D-alanyl-D-alanine ligase: KW076_07195.
UDPMurNAc(oyl-L-Ala-D-gamma-Glu-L-Lys-D-Ala-D-Ala) + di-trans,poly-cis-Undecaprenyl phosphate => MurAc(oyl-L-Ala-D-gamma-Glu-L-Lys-D-Ala-D-Ala)-diphospho-undecaprenol. UDPMurNAc(oyl-L-Ala-D-gamma-Glu-L-Lys-D-Ala-D-Ala) + di-trans,poly-cis-Undecaprenyl phosphate <=> UMP + MurAc(oyl-L-Ala-D-gamma-Glu-L-Lys-D-Ala-D-Ala)-diphospho-undecaprenol (R05629, EC 2.7.8.13). Catalysed by phospho-N-acetylmuramoyl-pentapeptide-transferase: mraY (KW076_07200).
MurAc(oyl-L-Ala-D-gamma-Glu-L-Lys-D-Ala-D-Ala)-diphospho-undecaprenol => Undecaprenyl-diphospho-N-acetylmuramoyl-(N-acetylglucosamine)-L-alanyl-gamma-D-glutamyl-L-lysyl-D-alanyl-D-alanine. MurAc(oyl-L-Ala-D-gamma-Glu-L-Lys-D-Ala-D-Ala)-diphospho-undecaprenol + UDP-N-acetyl-alpha-D-glucosamine <=> Undecaprenyl-diphospho-N-acetylmuramoyl-(N-acetylglucosamine)-L-alanyl-gamma-D-glutamyl-L-lysyl-D-alanyl-D-alanine + UDP (R05662, EC 2.4.1.227). Catalysed by UDP-N-acetylglucosamine--N-acetylmuramyl-(pentapeptide) pyrophosphoryl-undecaprenol N-acetylglucosamine transferase: murG (KW076_07215).
UDP-N-acetylmuramoyl-L-alanyl-D-glutamate => UDP-N-acetylmuramoyl-L-alanyl-gamma-D-glutamyl-meso-2,6-diaminopimelate. ATP + UDP-N-acetylmuramoyl-L-alanyl-D-glutamate + meso-2,6-Diaminoheptanedioate <=> ADP + Orthophosphate + UDP-N-acetylmuramoyl-L-alanyl-gamma-D-glutamyl-meso-2,6-diaminopimelate (R02788, EC 6.3.2.13). Catalysed by UDP-N-acetylmuramoyl-L-alanyl-D-glutamate--2,6-diaminopimelate ligase: murE (KW076_07190).
UDP-N-acetylmuramoyl-L-alanyl-gamma-D-glutamyl-meso-2,6-diaminopimelate + D-Alanyl-D-alanine => UDP-N-acetylmuramoyl-L-alanyl-D-glutamyl-6-carboxy-L-lysyl-D-alanyl-D-alanine. ATP + UDP-N-acetylmuramoyl-L-alanyl-gamma-D-glutamyl-meso-2,6-diaminopimelate + D-Alanyl-D-alanine <=> ADP + Orthophosphate + UDP-N-acetylmuramoyl-L-alanyl-D-glutamyl-6-carboxy-L-lysyl-D-alanyl-D-alanine (R04617, EC 6.3.2.10). Catalysed by UDP-N-acetylmuramoyl-tripeptide--D-alanyl-D-alanine ligase: KW076_07195.
UDP-N-acetylmuramoyl-L-alanyl-D-glutamyl-6-carboxy-L-lysyl-D-alanyl-D-alanine + di-trans,poly-cis-Undecaprenyl phosphate => Undecaprenyl-diphospho-N-acetylmuramoyl-L-alanyl-D-glutamyl-meso-2,6-diaminopimeloyl-D-alanyl-D-alanine. UDP-N-acetylmuramoyl-L-alanyl-D-glutamyl-6-carboxy-L-lysyl-D-alanyl-D-alanine + di-trans,poly-cis-Undecaprenyl phosphate <=> UMP + Undecaprenyl-diphospho-N-acetylmuramoyl-L-alanyl-D-glutamyl-meso-2,6-diaminopimeloyl-D-alanyl-D-alanine (R05630, EC 2.7.8.13). Catalysed by phospho-N-acetylmuramoyl-pentapeptide-transferase: mraY.
Undecaprenyl-diphospho-N-acetylmuramoyl-L-alanyl-D-glutamyl-meso-2,6-diaminopimeloyl-D-alanyl-D-alanine => Undecaprenyl-diphospho-N-acetylmuramoyl-(N-acetylglucosamine)-L-alanyl-D-glutamyl-meso-2,6-diaminopimeloyl-D-alanyl-D-alanine. Undecaprenyl-diphospho-N-acetylmuramoyl-L-alanyl-D-glutamyl-meso-2,6-diaminopimeloyl-D-alanyl-D-alanine + UDP-N-acetyl-alpha-D-glucosamine <=> Undecaprenyl-diphospho-N-acetylmuramoyl-(N-acetylglucosamine)-L-alanyl-D-glutamyl-meso-2,6-diaminopimeloyl-D-alanyl-D-alanine + UDP (R05032, EC 2.4.1.227). Catalysed by UDP-N-acetylglucosamine--N-acetylmuramyl-(pentapeptide) pyrophosphoryl-undecaprenol N-acetylglucosamine transferase: murG.
UDP-N-acetyl-3-(1-carboxyvinyl)-D-glucosamine => UDP-N-acetylmuramate. UDP-N-acetylmuramate + NADP+ <=> UDP-N-acetyl-3-(1-carboxyvinyl)-D-glucosamine + NADPH + H+ (R03192, EC 1.3.1.98). Catalysed by UDP-N-acetylmuramate dehydrogenase: KW076_05270.
D-Alanine <=> D-Alanyl-D-alanine. ATP + 2 D-Alanine <=> ADP + Orthophosphate + D-Alanyl-D-alanine (R01150, EC 6.3.2.4). Catalysed by D-alanine-D-alanine ligase: KW076_09860.
trans,trans-Farnesyl diphosphate => di-trans,poly-cis-Undecaprenyl diphosphate. trans,trans-Farnesyl diphosphate + 8 Isopentenyl diphosphate <=> di-trans,poly-cis-Undecaprenyl diphosphate + 8 Diphosphate (R06447, EC 2.5.1.31). Catalysed by undecaprenyl diphosphate synthase: KW076_07915.
di-trans,poly-cis-Undecaprenyl diphosphate => di-trans,poly-cis-Undecaprenyl phosphate. di-trans,poly-cis-Undecaprenyl diphosphate + H2O <=> di-trans,poly-cis-Undecaprenyl phosphate + Orthophosphate (R05627, EC 3.6.1.27). Catalysed by undecaprenyl-diphosphatase: KW076_08135.

Other genes on the map:
KW076_07185: penicillin-binding protein 2 [K03587; EC 3.4.16.4]
KW076_01780: penicillin-binding protein 2 [K05364]
dacB (KW076_01330): D-alanyl-D-alanine carboxypeptidase/D-alanyl-D-alanine-endopeptidase [K07259; EC 3.4.16.4, 3.4.21.-]

This pathway is Peptidoglycan biosynthesis - Micrococcus porci.
KEGG pathway mpor00550
Class: Metabolism > Glycan biosynthesis and metabolism
